Organism: Selaginella moellendorffii
Source: MapMan bin assignment (PLAZA 5.0)

Genes assigned to this bin (1):
- SMO172G0036

MapMan bin: Cell wall organisation > hemicellulose > xylan > biosynthesis > xylosyltransferase activities > xylosyltransferase (IRX14)
Identifier: 21.2.2.1.3.3
Parent bin: Cell wall organisation > hemicellulose > xylan > biosynthesis > xylosyltransferase activities
